Organism: Zea mays
Source: MapMan bin assignment (PLAZA 5.0)

Photoreceptor (1):
- LOC100216966 (uncharacterized LOC100216966)

MapMan bin: External stimuli response > light > UV-A/blue light > PLP-mediated photoperception
Identifier: 26.1.2.4
Parent bin: External stimuli response > light > UV-A/blue light
Child terms with annotated genes: External stimuli response > light > UV-A/blue light > PLP-mediated photoperception > photoreceptor (PLP) (1)
